# External stimuli response > symbiont > symbiosis signalling pathway > CCaMK-IPD3 kinase complex

Organism: Calamus simplicifolius
Source: MapMan bin assignment (PLAZA 5.0)

External stimuli response > symbiont > symbiosis signalling pathway > CCaMK-IPD3 kinase complex > component CCaMK (1):
CALSI_Maker00016822

External stimuli response > symbiont > symbiosis signalling pathway > CCaMK-IPD3 kinase complex > component IPD3/CYCLOPS (1):
CALSI_Maker00033013

Identifier: 26.10.1.5
Parent bin: External stimuli response > symbiont > symbiosis signalling pathway
Child terms with annotated genes: External stimuli response > symbiont > symbiosis signalling pathway > CCaMK-IPD3 kinase complex > component CCaMK (1); External stimuli response > symbiont > symbiosis signalling pathway > CCaMK-IPD3 kinase complex > component IPD3/CYCLOPS (1)
